Target: A6HUB2
Organism: Rattus norvegicus (translated from human by orthology)
Identifier: A6HUB2

Regulation collected from pathway and interaction resources:
- A6J4J4 acts on A6HUB2 [SPIKE; PMID 17525332]
- Atr acts on A6HUB2 [SPIKE; PMID 18077418]
- Foxp3 regulates transcription of A6HUB2 [HTRIdb; PMID 20554955]
- Binding partners, no direction known: Ctnna1 [SPIKE; PMID 20936779]